# Naphthalene degradation - Mycolicibacterium hassiacum
KEGG pathway mhas00626
Organism: Mycolicibacterium hassiacum (Prokaryotes > Bacteria > Actinomycetota > Mycolicibacterium)
Projected from a reference pathway through KEGG orthologs, so not all of it need apply to this organism.
Class: Metabolism > Xenobiotics biodegradation and metabolism

[Reactions]
* 1-Hydroxymethylnaphthalene => 1-Naphthaldehyde. 1-Hydroxymethylnaphthalene + NAD+ <=> 1-Naphthaldehyde + NADH + H+ (R06917, EC 1.1.1.1). Catalysed by S-(hydroxymethyl)glutathione dehydrogenase / alcohol dehydrogenase: adhB_2 (MHAS_03650); acetaldehyde dehydrogenase / alcohol dehydrogenase: adhE (MHAS_03960); alcohol dehydrogenase, propanol-preferring: adhA (MHAS_01834), adh (MHAS_03215).
* (2-Naphthyl)methanol => 2-Naphthaldehyde. (2-Naphthyl)methanol + NAD+ <=> 2-Naphthaldehyde + NADH + H+ (R06927, EC 1.1.1.1). Catalysed by S-(hydroxymethyl)glutathione dehydrogenase / alcohol dehydrogenase: adhB_2; acetaldehyde dehydrogenase / alcohol dehydrogenase: adhE; alcohol dehydrogenase, propanol-preferring: adhA, adh.
